NAD(+) biosynthesis in Cohaesibacter marisflavi

Class: Cofactor biosynthesis. Proteins placed by automatic annotation (unreviewed entries).

Sub-pathway: iminoaspartate from L-aspartate (oxidase route)
Step 1 of 1: L-aspartate oxidase (EC 1.4.3.16). Genes: SAMN04488056_10350 (A0A1I5E5X3)
  L-aspartate + O2 = iminosuccinate + H2O2 [RHEA:25876]

Sub-pathway: nicotinate D-ribonucleotide from nicotinate
Step 1 of 1: nicotinate phosphoribosyltransferase (EC 6.3.4.21). Genes: pncB (SAMN04488056_102436, A0A1I5D183)
  5-phospho-alpha-D-ribose 1-diphosphate + nicotinate + ATP + H2O = nicotinate beta-D-ribonucleotide + ADP + phosphate + diphosphate [RHEA:36163]

Sub-pathway: quinolinate from iminoaspartate
Step 1 of 1: quinolinate synthase (EC 2.5.1.72). Genes: nadA (SAMN04488056_10351, A0A1I5E6A4)
  iminosuccinate + dihydroxyacetone phosphate = quinolinate + phosphate + 2 H2O + H(+) [RHEA:25888]

Sub-pathway: nicotinate D-ribonucleotide from quinolinate
Step 1 of 1: nicotinate-nucleotide diphosphorylase (carboxylating) (EC 2.4.2.19). Genes: SAMN04488056_10349 (A0A1I5E5Z8)
  nicotinate beta-D-ribonucleotide + CO2 + diphosphate = quinolinate + 5-phospho-alpha-D-ribose 1-diphosphate + 2 H(+) [RHEA:12733]

Sub-pathway: deamido-NAD(+) from nicotinate D-ribonucleotide
Step 1 of 1: nicotinate-nucleotide adenylyltransferase (EC 2.7.7.18). Genes: nadD (SAMN04488056_111170, A0A1I5JHP4)
  nicotinate beta-D-ribonucleotide + ATP + H(+) = deamido-NAD(+) + diphosphate [RHEA:22860]

Sub-pathway: NAD(+) from deamido-NAD(+) (L-Gln route)
Step 1 of 1: NAD(+) synthase (glutamine-hydrolyzing) (EC 6.3.5.1). Genes: nadE (SAMN04488056_104272, A0A1I5FYY4)
  deamido-NAD(+) + L-glutamine + ATP + H2O = L-glutamate + AMP + diphosphate + NAD(+) + H(+) [RHEA:24384]
